One subsystem of EMBL GEMs Oceanivirga salmonicida AVG 2115, a genome-scale metabolic model of Oceanivirga salmonicida AVG 2115: 11 reactions and 6 genes.
The model file names no subsystems; reactions are grouped by the subsystem or pathway that their identifiers have in BiGG, VMH, KEGG or MetaCyc, so a group may be only a fragment of its pathway.

1. Adenylosuccinate synthase, EC 6.3.4.4
   L-Aspartate + GTP + IMP -> N6-(1,2-Dicarboxyethyl)-AMP + GDP + 2 H+ + Phosphate  (cytosol)
   Genes: WP_067143293.1

2. Adenylsuccinate lyase, EC 4.3.2.2
   N6-(1,2-Dicarboxyethyl)-AMP <-> AMP + Fumarate  (cytosol)
   Genes: WP_067143296.1

3. Adenylosuccinate lyase, EC 4.3.2.2
   (S)-2-[5-Amino-1-(5-phospho-D-ribosyl)imidazole-4-carboxamido]succinate <-> 5-Amino-1-(5-Phospho-D-ribosyl)imidazole-4-carboxamide + Fumarate  (cytosol)
   Genes: WP_067143296.1

4. Aminoimidazole riboside kinase
   ATP + Aminoimidazole-riboside -> ADP + 5-amino-1-(5-phospho-D-ribosyl)imidazole + H+  (cytosol)

5. CTP synthase (glutamine), EC 6.3.4.2
   ATP + L-Glutamine + H2O + UTP -> ADP + CTP + L-Glutamate + 2 H+ + Phosphate  (cytosol)
   Genes: WP_067139929.1

6. IMP cyclohydrolase, EC 3.5.4.10
   H2O + IMP <-> 5-Formamido-1-(5-phospho-D-ribosyl)imidazole-4-carboxamide  (cytosol)

7. IMP dehydrogenase, EC 1.1.1.205
   H2O + IMP + NAD+ -> H+ + NADH + Xanthosine 5'-phosphate  (cytosol)
   Genes: WP_082680588.1

8. GMP synthase, EC 6.3.5.2
   ATP + Ammonium + Xanthosine 5'-phosphate -> AMP + GMP + 2 H+ + Diphosphate  (cytosol)
   Genes: WP_067143104.1

9. Guanylate kinase  GMPdATP, EC 2.7.4.8
   DATP + GMP <-> DADP + GDP  (cytosol)
   Genes: WP_067141371.1

10. GMP synthase, EC 6.3.5.2
   ATP + L-Glutamine + H2O + Xanthosine 5'-phosphate -> AMP + L-Glutamate + GMP + 2 H+ + Diphosphate  (cytosol)
   Genes: WP_067143104.1

11. Phosphoribosylaminoimidazolesuccinocarboxamide synthase, EC 6.3.2.6
   5-amino-1-(5-phospho-D-ribosyl)imidazole-4-carboxylate + L-Aspartate + ATP -> (S)-2-[5-Amino-1-(5-phospho-D-ribosyl)imidazole-4-carboxamido]succinate + ADP + H+ + Phosphate  (cytosol)

Subsystem: Purine and Pyrimidine Biosynthesis